Polypeptide chain elongation in Erysiphe pulchra

Class: Protein biosynthesis. Proteins placed by automatic annotation (unreviewed entries).

Member. Genes: EPUL_001227 (A0A2S4PZH8)
  ATP + H2O = ADP + phosphate + H(+) [RHEA:13065]
Other members. Genes: MEF1 (EPUL_000371, A0A2S4Q0G6)
